Pathway: Mismatch repair - Streptomyces aquilus
KEGG pathway saqu03430
Organism: Streptomyces aquilus (Prokaryotes > Bacteria > Actinomycetota > Streptomyces)
The steps and any description are KEGG's general ones. This genome's genes are matched to them by orthology.
Class: Genetic Information Processing > Replication and repair

## Genes
  ligA (EJC51_33630): NAD-dependent DNA ligase LigA [K01972; EC 6.5.1.2]
  ligA (EJC51_43065): NAD-dependent DNA ligase LigA [K01972; EC 6.5.1.2]
  EJC51_13925: DNA polymerase III subunit alpha [K02337; EC 2.7.7.7]
  EJC51_24765: DNA polymerase III subunit beta [K02338; EC 2.7.7.7]
  holA (EJC51_16910): DNA polymerase III subunit delta [K02340; EC 2.7.7.7]
  EJC51_27035: DNA polymerase III subunit delta' [K02341; EC 2.7.7.7]
  EJC51_03680: DNA polymerase III [K02342; EC 2.7.7.7]
  EJC51_10240: 3'-5' exonuclease [K02342; EC 2.7.7.7]
  EJC51_12250: DEDDh family exonuclease [K02342; EC 2.7.7.7]
  EJC51_36535: 3'-5' exonuclease [K02342; EC 2.7.7.7]
  EJC51_23970: DNA polymerase III subunit gamma and tau [K02343; EC 2.7.7.7]
  EJC51_31250: exodeoxyribonuclease VII large subunit [K03601; EC 3.1.11.6]
  EJC51_31245: exodeoxyribonuclease VII small subunit [K03602; EC 3.1.11.6]
  pcrA (EJC51_29755): DNA helicase PcrA [K03657; EC 5.6.2.4]
  EJC51_31915: ATP-dependent helicase [K03657; EC 5.6.2.4]
  EJC51_31935: ATP-dependent DNA helicase UvrD2 [K03657; EC 5.6.2.4]
